Organism: Loxia curvirostra. Proteins placed by automatic annotation (unreviewed entries).

Member: 3-hydroxyisobutyryl-CoA hydrolase (EC 3.1.2.4). Genes: Hibch (LOXCUR_R01258, A0A7K7IZS6)
  3-hydroxy-2-methylpropanoyl-CoA + H2O = 3-hydroxy-2-methylpropanoate + CoA + H(+) [RHEA:20888]

Pathway: L-valine degradation (amino-acid degradation) in Loxia curvirostra.
